Organism: Acer truncatum
Source: MapMan bin assignment (PLAZA 5.0)

Genes assigned to this bin (1):
- Atru.chr13.1292

MapMan bin: RNA processing > organelle machinery > RNA modification > C-to-U RNA editing > PPR-type RNA editing factor activities > RNA editing factor (SEL1/PDM1)
Identifier: 16.11.3.3.4.39
Parent bin: RNA processing > organelle machinery > RNA modification > C-to-U RNA editing > PPR-type RNA editing factor activities
